UDP-alpha-D-xylose biosynthesis in Puccinia striiformis

Class: Nucleotide-sugar biosynthesis. Proteins placed by automatic annotation (unreviewed entries).

Sub-pathway: UDP-alpha-D-xylose from UDP-alpha-D-glucuronate
Step 1 of 1: UDP-glucuronate decarboxylase (EC 4.1.1.35). Genes: PSTT_06310 (A0A2S4VKI3), PSHT_05315 (A0A2S4WAU3)
  UDP-alpha-D-glucuronate + H(+) = UDP-alpha-D-xylose + CO2 [RHEA:23916]
